# Fluorobenzoate degradation - Diaphorobacter ruginosibacter
KEGG pathway drg00364
Organism: Diaphorobacter ruginosibacter (Prokaryotes > Bacteria > Betaproteobacteria > Diaphorobacter)
Genes are placed on KEGG's reference pathway by orthology. The organism may not use every step.
Only part of this genome's gene assignments is listed here.
Class: Metabolism > Xenobiotics biodegradation and metabolism

[Reactions]
* 3-Fluorocatechol => 2-Fluoro-cis,cis-muconate. 3-Fluorocatechol + Oxygen <=> 2-Fluoro-cis,cis-muconate (R08114, EC 1.13.11.1). Catalysed by catechol 1,2-dioxygenase: H9K76_08330.
* 4-Fluorocatechol => 3-Fluoro-cis,cis-muconate. 4-Fluorocatechol + Oxygen <=> 3-Fluoro-cis,cis-muconate (R08115, EC 1.13.11.1). Catalysed by catechol 1,2-dioxygenase: H9K76_08330.
* 3-Fluoro-cis,cis-muconate <=> 4-Fluoromuconolactone (R08116, EC 5.5.1.1). Catalysed by muconate cycloisomerase: H9K76_23280.
